One subsystem of EMBL GEMs Gemmobacter aquatilis DSM 3857, a genome-scale metabolic model of Gemmobacter aquatilis DSM 3857: 7 reactions and 13 genes.
The model file names no subsystems; reactions are grouped by the subsystem or pathway that their identifiers have in BiGG, VMH, KEGG or MetaCyc, so a group may be only a fragment of its pathway.

1. Glycerol-3-phosphate dehydrogenase (FAD), EC 1.1.99.5
   FAD + Glycerol 3-phosphate → Dihydroxyacetone phosphate + FADH2  (cytosol)
   Genes: WP_091294899.1 or WP_091295222.1 or WP_091300668.1

2. Gamma-hydroxybutyrate dehydrogenase (NADPH), EC 1.1.1.-, 1.1.1.
   H+ + NADPH + Succinic semialdehyde ⇌ Gamma-hydroxybutyrate + NADP+  (cytosol)

3. 3-oxoacid CoA-transferase (Succinyl-CoA: 4-hydroxybutanoate)
   Gamma-hydroxybutyrate + Succinyl-CoA ⇌ Succinate + 4-Hydroxybutanoyl-CoA  (cytosol)

4. Inositol 2-dehydrogenase, EC 1.1.1.18
   Myo-Inositol + NAD+ → H+ + NADH + 2-Inosose  (cytosol)
   Genes: WP_091295066.1 or WP_091295081.1 or WP_091302805.1

5. 3-oxoacid CoA-transferase (Succinyl-CoA: acetoacetate), EC 2.8.3.5
   Acetoacetate + Succinyl-CoA → Acetoacetyl-CoA + Succinate  (cytosol)
   Genes: WP_091303165.1 or WP_091303261.1 or (WP_091300245.1 and WP_091303605.1) or (WP_091301846.1 and WP_091303261.1) or (WP_091301846.1 and WP_091303605.1)

6. Pyruvate,phosphate dikinase., EC 2.7.9.1
   ATP + Phosphate + Pyruvate → AMP + H+ + Phosphoenolpyruvate + Diphosphate  (cytosol)
   Genes: WP_091298745.1

7. Vinylacetyl-CoA Delta-isomerase, EC 5.3.3.3
   Vinylacetyl-CoA ⇌ Crotonoyl-CoA  (cytosol)
   Genes: WP_091301335.1

Genes: WP_091294899.1, WP_091295222.1, WP_091300668.1, WP_091295066.1, WP_091295081.1, WP_091302805.1, WP_091303165.1, WP_091303261.1, WP_091300245.1, WP_091303605.1, WP_091301846.1, WP_091298745.1, WP_091301335.1

Subsystem: Central Metabolism